tricin biosynthesis in Hypericibacter adhaerens
Subsystem of Hypericibacter-adhaerens (paromita98/RECONSTRUCTION-OF-GENOME-SCALE-METABOLIC-MODEL), a genome-scale metabolic model of Hypericibacter adhaerens. It holds 7 reactions.

reaction | equation | compartment | EC | gene rule | PMID
flavonoid,NADPH:oxygen oxidoreductase (3'-hydroxylating) | H+ + O2 + NADPH + Naringenin -> H2O + NADP + Eriodictyol | cytosol | 1.14.14.82, 1.14.13.21 | - | -
flavonoid,NADPH:oxygen oxidoreductase (3'-hydroxylating) | H+ + O2 + NADPH + Aromadendrin -> H2O + NADP + Taxifolin | cytosol | 1.14.14.82, 1.14.13.21 | - | -
flavonoid,NADPH:oxygen oxidoreductase (3'-hydroxylating) | H+ + O2 + NADPH + Apigenin -> H2O + NADP + Luteolin | cytosol | 1.14.14.82, 1.14.13.21 | - | -
S-Adenosyl-L-methionine:5,7,3',4'-tetrahydroxyflavone 3'-O-methyltransferase | S-Adenosyl-L-methionine + Luteolin <-> H+ + S-Adenosyl-homocysteine + Chrysoeriol | cytosol | 2.1.1.42 | - | -
flavonoid,NADPH:oxygen oxidoreductase (3'-hydroxylating) | O2 + NADPH + Luteolin -> H2O + NADP + Quercetin | cytosol | 1.14.14.82, 1.14.13.21 | - | -
flavonoid,NADPH:oxygen oxidoreductase (3'-hydroxylating) | H+ + O2 + NADPH + Liquiritigenin -> H2O + NADP + Butin | cytosol | 1.14.14.82, 1.14.13.21 | - | -
flavonoid,NADPH:oxygen oxidoreductase (3'-hydroxylating) | H+ + O2 + NADPH + Garbanzol -> H2O + NADP + Fustin | cytosol | 1.14.14.82, 1.14.13.21 | - | -